Organism: Citrus sinensis
Source: SweetorangeCyc enzyme list, placed on PMN pathways by enzyme name (computationally predicted pathway/genome database)

Reactions in order:
1. 3-dehydroquinate => H2O + 3-dehydroshikimate (EC 4.2.1.10)
   enzyme: 3-dehydroquinate dehydratase, encoded by ORANGE1.1G007151M.G
2. H+ + 3-dehydroshikimate + NADPH => shikimate + NADP+ (EC 1.1.1.25)
   enzyme: shikimate dehydrogenase, encoded by ORANGE1.1G010101M.G, ORANGE1.1G007151M.G, ORANGE1.1G010050M.G
3. shikimate + ATP => H+ + shikimate 3-phosphate + ADP (EC 2.7.1.71)
   enzyme: shikimate kinase, encoded by ORANGE1.1G025114M.G, ORANGE1.1G023118M.G
4. shikimate 3-phosphate + phosphoenolpyruvate => 5-enolpyruvoyl-shikimate 3-phosphate + phosphate (EC 2.5.1.19)
   enzyme: 3-phosphoshikimate 1-carboxyvinyltransferase, encoded by ORANGE1.1G010070M.G
5. 5-enolpyruvoyl-shikimate 3-phosphate => phosphate + chorismate (EC 4.2.3.5)
   enzyme: chorismate synthase, encoded by ORANGE1.1G013280M.G

Genes (7): ORANGE1.1G007151M.G, ORANGE1.1G010101M.G, ORANGE1.1G010050M.G, ORANGE1.1G025114M.G, ORANGE1.1G023118M.G, ORANGE1.1G010070M.G, ORANGE1.1G013280M.G

The pathway described above is: chorismate biosynthesis from 3-dehydroquinate

Identifier: PWY-6163
Pathway class: Chorismate Biosynthesis
Part of: chorismate biosynthesis I
Linked pathways: 3-dehydroquinate -> 3-dehydroquinate biosynthesis I
Evidence in the reference record: experimental

Summary (from the reference record of this pathway):
Background In this pathway chorismate is synthesized from 3-dehydroquinate. The pathway is found in prokaryotes (both bacteria and archaea) and several eukaryotes, including ascomycete fungi, apicomplexans, plants and algae [PMID 16963634]. However, it's starting point, 3-dehydroquinate, can be synthesized in different routes. In most microorganisms it is synthesized from D-erythrose 4-phosphate (see 3-dehydroquinate biosynthesis I), but the methanogens of the Euryarchaeota phylum utilize an alternative route [PMID 15182204] (see 3-dehydroquinate biosynthesis II (archaea)). Chorismate is an intermediate in the synthesis of the three aromatic amino acids: L-phenylalanine, L-tyrosine and L-tryptophan. These amino acids serve as substrates in other pathways for secondary metabolites such as alkaloids, flavonoids, lignin, coumarin, indole derivatives and other phenolic compounds [PMID 22296303]. Shikimate is an important intermediate in the chorismate biosynthetic pathway. It was first isolated from Japanese star anise. Shikimate is used for the production of some antiviral drugs used to halt the spread of the flu virus, but as a biosynthetic intermediate, it is usually not found in high concentrations in organisms. Shikimate can be easily harvested from the needles of several species of pine trees, and biosynthetic pathways in Escherichia coli have been enhanced to obtain sufficient amounts of the metabolite for commercial use. About this Pathway 3-deoxy-d-arabino-heptulosonate 7-phosphate synthase (DAHP synthase) catalyzes the condensation of phosphoenolpyruvate and D-erythrose 4-phosphate to form 3-deoxy-D-arabino-heptulosonate 7-phosphate (DAHP). It is a crucial enzyme that controls flux through the chorismate pathway in plants [PMID 22296303]. Three different isoforms of the enzyme encoded by aroF, aroG and aroH are expressed in Escherichia coli and these enzymes are subject to feedback inhibition by the aromatic amino acids produced [PMID 4884590]. 3-dehydroquinate synthase catalyzes the transformation of DAHP to 3-dehydroquinate (DHQ). While this reaction requires NAD as a cofactor, there is no net use of NAD as the reaction regenerates it. 3-dehydroquinate dehydratase hydrolyzes DHQ to 3-dehydroshikimate which is subsequently reduced to shikimate by shikimate dehydrogenase. Shikimate kinase catalyzes the fifth reaction in chorismate biosynthesis. The kinase forms a complex with the bifunctional DAHP synthase-chorismate mutase enzyme. The complex may serve as a regulatory unit [PMID 170268]. 5-enolpyruvoylshikimate-3-phosphate synthase catalyzes the penultimate step in chorismate biosynthesis. The synthase is activated by ammonium ions and exhibits allosteric behavior. Glyphosate (N-phosphonomethyl glycine) acts as a competitive inhibitor with respect to PEP and as a partial uncompetitive inhibitor with respect to shikimate 3-P [PMID 3111378, 7744055, 7589547]. Chorismate synthase acts in the shikimate pathway. It catalyses the conversion of 5-enolpyruvylshikimate 3-phosphate into chorismate, the key branch-point intermediate in aromatic biosynthesis.
